Purine metabolism - Flavivirga abyssicola
KEGG pathway fay00230
Organism: Flavivirga abyssicola (Prokaryotes > Bacteria > Bacteroidota > Flavivirga)
The steps and any description are KEGG's general ones. This genome's genes are matched to them by orthology.
Class: Metabolism > Nucleotide metabolism

De novo purine biosynthesis, PRPP + glutamine => IMP (module M00048, complete in this genome)
(1) 5-Phospho-alpha-D-ribose 1-diphosphate + L-Glutamine => 5-Phosphoribosylamine. 5-Phosphoribosylamine + Diphosphate + L-Glutamate <=> L-Glutamine + 5-Phospho-alpha-D-ribose 1-diphosphate + H2O (R01072, EC 2.4.2.14). Catalysed by amidophosphoribosyltransferase: Q4Q34_08195.
(2) 5-Phosphoribosylamine => 5'-Phosphoribosylglycinamide. ATP + 5-Phosphoribosylamine + Glycine <=> ADP + Orthophosphate + 5'-Phosphoribosylglycinamide (R04144, EC 6.3.4.13). Catalysed by phosphoribosylamine---glycine ligase: purD (Q4Q34_07025).
(3) 5'-Phosphoribosylglycinamide => 5'-Phosphoribosyl-N-formylglycinamide. 10-Formyltetrahydrofolate + 5'-Phosphoribosylglycinamide <=> Tetrahydrofolate + 5'-Phosphoribosyl-N-formylglycinamide (R04325, EC 2.1.2.2). Catalysed by phosphoribosylglycinamide formyltransferase 1: Q4Q34_08210, Q4Q34_17475.
(4) 5'-Phosphoribosyl-N-formylglycinamide => 2-(Formamido)-N1-(5'-phosphoribosyl)acetamidine. ATP + 5'-Phosphoribosyl-N-formylglycinamide + L-Glutamine + H2O <=> ADP + Orthophosphate + 2-(Formamido)-N1-(5'-phosphoribosyl)acetamidine + L-Glutamate (R04463, EC 6.3.5.3). Catalysed by phosphoribosylformylglycinamidine synthase: purL (Q4Q34_13135).
(5) 2-(Formamido)-N1-(5'-phosphoribosyl)acetamidine => Aminoimidazole ribotide. ATP + 2-(Formamido)-N1-(5'-phosphoribosyl)acetamidine <=> ADP + Orthophosphate + Aminoimidazole ribotide (R04208, EC 6.3.3.1). Catalysed by phosphoribosylformylglycinamidine cyclo-ligase: Q4Q34_13785.
(6) Aminoimidazole ribotide => 5-Carboxyamino-1-(5-phospho-D-ribosyl)imidazole. ATP + Aminoimidazole ribotide + HCO3- <=> ADP + Orthophosphate + 5-Carboxyamino-1-(5-phospho-D-ribosyl)imidazole (R07404, EC 6.3.4.18). Catalysed by 5-(carboxyamino)imidazole ribonucleotide synthase: Q4Q34_11305.
(7) 5-Carboxyamino-1-(5-phospho-D-ribosyl)imidazole <=> 1-(5-Phospho-D-ribosyl)-5-amino-4-imidazolecarboxylate (R07405, EC 5.4.99.18). Catalysed by 5-(carboxyamino)imidazole ribonucleotide mutase: purE (Q4Q34_11300).
(8) 1-(5-Phospho-D-ribosyl)-5-amino-4-imidazolecarboxylate <=> 1-(5'-Phosphoribosyl)-5-amino-4-(N-succinocarboxamide)-imidazole. ATP + 1-(5-Phospho-D-ribosyl)-5-amino-4-imidazolecarboxylate + L-Aspartate <=> ADP + Orthophosphate + 1-(5'-Phosphoribosyl)-5-amino-4-(N-succinocarboxamide)-imidazole (R04591, EC 6.3.2.6). Catalysed by phosphoribosylaminoimidazole-succinocarboxamide synthase: Q4Q34_14640, Q4Q34_16945.
(9) 1-(5'-Phosphoribosyl)-5-amino-4-(N-succinocarboxamide)-imidazole <=> 1-(5'-Phosphoribosyl)-5-amino-4-imidazolecarboxamide. 1-(5'-Phosphoribosyl)-5-amino-4-(N-succinocarboxamide)-imidazole <=> Fumarate + 1-(5'-Phosphoribosyl)-5-amino-4-imidazolecarboxamide (R04559, EC 4.3.2.2). Catalysed by adenylosuccinate lyase: purB (Q4Q34_13460).
(10) 1-(5'-Phosphoribosyl)-5-amino-4-imidazolecarboxamide => 1-(5'-Phosphoribosyl)-5-formamido-4-imidazolecarboxamide. 10-Formyltetrahydrofolate + 1-(5'-Phosphoribosyl)-5-amino-4-imidazolecarboxamide <=> Tetrahydrofolate + 1-(5'-Phosphoribosyl)-5-formamido-4-imidazolecarboxamide (R04560, EC 2.1.2.3). Catalysed by phosphoribosylaminoimidazolecarboxamide formyltransferase / IMP cyclohydrolase: purH (Q4Q34_04255).
(11) 1-(5'-Phosphoribosyl)-5-formamido-4-imidazolecarboxamide <=> IMP. IMP + H2O <=> 1-(5'-Phosphoribosyl)-5-formamido-4-imidazolecarboxamide (R01127, EC 3.5.4.10). Catalysed by phosphoribosylaminoimidazolecarboxamide formyltransferase / IMP cyclohydrolase: purH.

Guanine ribonucleotide biosynthesis, IMP => GDP,GTP (module M00050, complete in this genome)
(1) IMP => Xanthosine 5'-phosphate. IMP + NAD+ + H2O <=> Xanthosine 5'-phosphate + NADH + H+ (R01130, EC 1.1.1.205). Catalysed by IMP dehydrogenase: guaB (Q4Q34_00615).
(2) Xanthosine 5'-phosphate => GMP. ATP + Xanthosine 5'-phosphate + Ammonia <=> AMP + Diphosphate + GMP (R01230, EC 6.3.5.2). Catalysed by GMP synthase (glutamine-hydrolysing): guaA (Q4Q34_19190). Alternatively: ATP + Xanthosine 5'-phosphate + L-Glutamine + H2O <=> AMP + Diphosphate + GMP + L-Glutamate (R01231, EC 6.3.5.2). Catalysed by GMP synthase (glutamine-hydrolysing): guaA.
(3) GMP <=> GDP. ATP + GMP <=> ADP + GDP (R00332, EC 2.7.4.8). Catalysed by guanylate kinase: gmk (Q4Q34_08520).
(4) GDP <=> GTP. ATP + GDP <=> ADP + GTP (R00330, EC 2.7.4.6). Catalysed by nucleoside-diphosphate kinase: Q4Q34_02375.

Adenine ribonucleotide biosynthesis, IMP => ADP,ATP (module M00049, complete in this genome)
(1) IMP => N6-(1,2-Dicarboxyethyl)-AMP. GTP + IMP + L-Aspartate <=> GDP + Orthophosphate + N6-(1,2-Dicarboxyethyl)-AMP (R01135, EC 6.3.4.4). Catalysed by adenylosuccinate synthase: Q4Q34_00515.
(2) N6-(1,2-Dicarboxyethyl)-AMP => AMP. N6-(1,2-Dicarboxyethyl)-AMP <=> Fumarate + AMP (R01083, EC 4.3.2.2). Catalysed by adenylosuccinate lyase: purB.
(3) AMP <=> ADP. ATP + AMP <=> 2 ADP (R00127, EC 2.7.4.3). Catalysed by adenylate kinase: Q4Q34_03250, Q4Q34_07535, Q4Q34_11310.
(4) ADP <=> ATP. ATP + NDP <=> ADP + Nucleoside triphosphate (R00331, EC 2.7.4.6). Catalysed by nucleoside-diphosphate kinase: Q4Q34_02375.

Deoxyribonucleotide biosynthesis, ADP/GDP/CDP/UDP => dATP/dGTP/dCTP/dUTP (module M00053, complete in this genome)
(1) ADP => dADP. dADP + Thioredoxin disulfide + H2O <=> Thioredoxin + ADP (R02017, EC 1.17.4.1). Catalysed by ribonucleoside-diphosphate reductase alpha chain: Q4Q34_09110, Q4Q34_13800; ribonucleoside-diphosphate reductase beta chain: Q4Q34_09105.
(2) dADP <=> dATP. ATP + dADP <=> ADP + dATP (R01137, EC 2.7.4.6). Catalysed by nucleoside-diphosphate kinase: Q4Q34_02375.
(3) New starting compound: GDP => dGDP. dGDP + Thioredoxin disulfide + H2O <=> GDP + Thioredoxin (R02019, EC 1.17.4.1). Catalysed by ribonucleoside-diphosphate reductase alpha chain: Q4Q34_09110, Q4Q34_13800; ribonucleoside-diphosphate reductase beta chain: Q4Q34_09105.
(4) dGDP <=> dGTP. ATP + dGDP <=> ADP + dGTP (R01857, EC 2.7.4.6). Catalysed by nucleoside-diphosphate kinase: Q4Q34_02375.
(5) New starting compound: CDP => dCDP. dCDP + Thioredoxin disulfide + H2O <=> Thioredoxin + CDP (R02024, EC 1.17.4.1). Catalysed by ribonucleoside-diphosphate reductase alpha chain: Q4Q34_09110, Q4Q34_13800; ribonucleoside-diphosphate reductase beta chain: Q4Q34_09105.
(6) dCDP => dCTP. ATP + dCDP <=> ADP + dCTP (R02326, EC 2.7.4.6). Catalysed by nucleoside-diphosphate kinase: Q4Q34_02375.
(7) New starting compound: UDP => dUDP. dUDP + Thioredoxin disulfide + H2O <=> Thioredoxin + UDP (R02018, EC 1.17.4.1). Catalysed by ribonucleoside-diphosphate reductase alpha chain: Q4Q34_09110, Q4Q34_13800; ribonucleoside-diphosphate reductase beta chain: Q4Q34_09105.
(8) dUDP => dUTP. ATP + dUDP <=> ADP + dUTP (R02331, EC 2.7.4.6). Catalysed by nucleoside-diphosphate kinase: Q4Q34_02375.

Guanine ribonucleotide degradation, GMP => Urate (module M00959, partly present)
(1) GMP => Guanosine. GMP + H2O <=> Guanosine + Orthophosphate (R01227, EC 3.1.3.5). Catalysed by 5'-nucleotidase: Q4Q34_19540; 5'/3'-nucleotidase: surE (Q4Q34_03085).
(2) Guanosine <=> Guanine. Guanosine + Orthophosphate <=> Guanine + alpha-D-Ribose 1-phosphate (R02147, EC 2.4.2.1). Catalysed by purine-nucleoside phosphorylase: Q4Q34_10990; purine-nucleoside phosphorylase: deoD (Q4Q34_18440); purine/pyrimidine-nucleoside phosphorylase: Q4Q34_09120.
(3) Guanine => Xanthine. Reaction R01676. No gene is listed for this step.
(4) Xanthine => Urate. Reaction R02103 or R02107. No gene is listed for this step.

Further reactions
IMP => Inosine. IMP + H2O <=> Inosine + Orthophosphate (R01126, EC 3.1.3.5). Catalysed by 5'-nucleotidase: Q4Q34_19540; 5'/3'-nucleotidase: surE.
AMP => Adenosine. AMP + H2O <=> Adenosine + Orthophosphate (R00183, EC 3.1.3.5). Catalysed by 5'-nucleotidase: Q4Q34_19540; 5'/3'-nucleotidase: surE.
Inosine <=> Hypoxanthine. Inosine + Orthophosphate <=> Hypoxanthine + alpha-D-Ribose 1-phosphate (R01863, EC 2.4.2.1). Catalysed by purine-nucleoside phosphorylase: Q4Q34_10990; purine-nucleoside phosphorylase: deoD; purine/pyrimidine-nucleoside phosphorylase: Q4Q34_09120.
D-Ribose 5-phosphate => 5-Phospho-alpha-D-ribose 1-diphosphate. ATP + D-Ribose 5-phosphate <=> AMP + 5-Phospho-alpha-D-ribose 1-diphosphate (R01049, EC 2.7.6.1). Catalysed by ribose-phosphate pyrophosphokinase: Q4Q34_08690.
Adenine => Hypoxanthine. Adenine + H2O <=> Hypoxanthine + Ammonia (R01244, EC 3.5.4.2). Catalysed by adenine deaminase: ade (Q4Q34_18920).
Adenine <=> Deoxyadenosine. Deoxyadenosine + Orthophosphate <=> Adenine + 2-Deoxy-D-ribose 1-phosphate (R02557, EC 2.4.2.1). Catalysed by purine-nucleoside phosphorylase: Q4Q34_10990; purine-nucleoside phosphorylase: deoD.
Deoxyadenosine => dAMP. ATP + Deoxyadenosine <=> ADP + dAMP (R02089, EC 2.7.1.76). Catalysed by deoxyadenosine/deoxycytidine kinase: Q4Q34_04965.
dAMP <=> dADP. ATP + dAMP <=> ADP + dADP (R01547, EC 2.7.4.3). Catalysed by adenylate kinase: Q4Q34_03250, Q4Q34_07535, Q4Q34_11310.
dAMP <=> Deoxyadenosine. dAMP + H2O <=> Deoxyadenosine + Orthophosphate (R02088, EC 3.1.3.5). Catalysed by 5'-nucleotidase: Q4Q34_19540; 5'/3'-nucleotidase: surE.
Deoxyinosine <=> Hypoxanthine. Deoxyinosine + Orthophosphate <=> Hypoxanthine + 2-Deoxy-D-ribose 1-phosphate (R02748, EC 2.4.2.1). Catalysed by purine-nucleoside phosphorylase: Q4Q34_10990; purine-nucleoside phosphorylase: deoD.
Adenosine <=> Adenine. Adenosine + Orthophosphate <=> Adenine + alpha-D-Ribose 1-phosphate (R01561, EC 2.4.2.1). Catalysed by purine-nucleoside phosphorylase: Q4Q34_10990; purine-nucleoside phosphorylase: deoD; purine/pyrimidine-nucleoside phosphorylase: Q4Q34_09120.
Xanthosine 5'-phosphate => Xanthosine. Xanthosine 5'-phosphate + H2O <=> Xanthosine + Orthophosphate (R02719, EC 3.1.3.5). Catalysed by 5'-nucleotidase: Q4Q34_19540; 5'/3'-nucleotidase: surE.
Xanthosine <=> Xanthine. Xanthosine + Orthophosphate <=> Xanthine + alpha-D-Ribose 1-phosphate (R02297, EC 2.4.2.1). Catalysed by purine-nucleoside phosphorylase: Q4Q34_10990; purine-nucleoside phosphorylase: deoD; purine/pyrimidine-nucleoside phosphorylase: Q4Q34_09120.
ATP => 3',5'-Cyclic AMP. ATP <=> 3',5'-Cyclic AMP + Diphosphate (R00089, EC 4.6.1.1). Catalysed by adenylate cyclase: Q4Q34_14310.
dGTP => dGMP. dGTP + H2O <=> dGMP + Diphosphate (R01855, EC 3.6.1.-). Catalysed by XTP/dITP diphosphohydrolase: Q4Q34_00500.
dGMP <=> Deoxyguanosine. dGMP + H2O <=> Deoxyguanosine + Orthophosphate (R01968, EC 3.1.3.5). Catalysed by 5'-nucleotidase: Q4Q34_19540; 5'/3'-nucleotidase: surE.
dGMP <=> dGDP. ATP + dGMP <=> ADP + dGDP (R02090, EC 2.7.4.8). Catalysed by guanylate kinase: gmk.
N6-Succino-2-amino-2'-deoxyadenylate => dZMP. N6-Succino-2-amino-2'-deoxyadenylate <=> dZMP + Fumarate (R12851, EC 4.3.2.2). Catalysed by adenylosuccinate lyase: purB.
dZMP => dZDP. dZMP + ATP <=> dZDP + ADP (R12852, EC 2.7.4.8). Catalysed by guanylate kinase: gmk.
dZDP => dZTP. dZDP + ATP <=> dZTP + ADP (R12853, EC 2.7.4.6). Catalysed by nucleoside-diphosphate kinase: Q4Q34_02375.
Deoxyguanosine <=> Guanine. Deoxyguanosine + Orthophosphate <=> Guanine + 2-Deoxy-D-ribose 1-phosphate (R01969, EC 2.4.2.1). Catalysed by purine-nucleoside phosphorylase: Q4Q34_10990; purine-nucleoside phosphorylase: deoD.
dGTP => Deoxyguanosine. dGTP + H2O <=> Deoxyguanosine + Triphosphate (R01856, EC 3.1.5.1). Catalysed by dGTPase: Q4Q34_09170.
GTP => Guanosine 3'-diphosphate 5'-triphosphate. ATP + GTP <=> AMP + Guanosine 3'-diphosphate 5'-triphosphate (R00429, EC 2.7.6.5). Catalysed by GTP diphosphokinase / guanosine-3',5'-bis(diphosphate) 3'-diphosphatase: Q4Q34_00505.
Guanosine 3'-diphosphate 5'-triphosphate <=> Guanosine 3',5'-bis(diphosphate). Guanosine 3'-diphosphate 5'-triphosphate + H2O <=> Guanosine 3',5'-bis(diphosphate) + Orthophosphate (R03409, EC 3.6.1.11, 3.6.1.40). Catalysed by exopolyphosphatase / guanosine-5'-triphosphate,3'-diphosphate pyrophosphatase: Q4Q34_16550.
Guanosine 3',5'-bis(diphosphate) <=> GDP. Guanosine 3',5'-bis(diphosphate) + H2O <=> GDP + Diphosphate (R00336, EC 3.1.7.2). Catalysed by GTP diphosphokinase / guanosine-3',5'-bis(diphosphate) 3'-diphosphatase: Q4Q34_00505.
GTP => 3',5'-Cyclic GMP. GTP <=> 3',5'-Cyclic GMP + Diphosphate (R00434, EC 4.6.1.1). Catalysed by adenylate cyclase: Q4Q34_14310.
IDP <=> ITP. ATP + IDP <=> ADP + ITP (R00722, EC 2.7.4.6). Catalysed by nucleoside-diphosphate kinase: Q4Q34_02375.
ITP => IMP. ITP + H2O <=> IMP + Diphosphate (R00720, EC 3.6.1.66). Catalysed by XTP/dITP diphosphohydrolase: Q4Q34_00500.
alpha-D-Ribose 1-phosphate <=> D-Ribose 5-phosphate (R01057, EC 5.4.2.2). Catalysed by phosphoglucomutase: Q4Q34_13225.
XTP => Xanthosine 5'-phosphate. XTP + H2O <=> Xanthosine 5'-phosphate + Diphosphate (R02720, EC 3.6.1.66). Catalysed by XTP/dITP diphosphohydrolase: Q4Q34_00500.
dIDP <=> dITP. ATP + dIDP <=> ADP + dITP (R03530, EC 2.7.4.6). Catalysed by nucleoside-diphosphate kinase: Q4Q34_02375.
dITP => 2'-Deoxyinosine 5'-phosphate. dITP + H2O <=> 2'-Deoxyinosine 5'-phosphate + Diphosphate (R03531, EC 3.6.1.66). Catalysed by XTP/dITP diphosphohydrolase: Q4Q34_00500.
3'-AMP => Adenosine. 3'-AMP + H2O <=> Adenosine + Orthophosphate (R01562, EC 3.1.3.6). Catalysed by 5'/3'-nucleotidase: surE.
Guanosine 3'-phosphate => Guanosine. Guanosine 3'-phosphate + H2O <=> Guanosine + Orthophosphate (R02148, EC 3.1.3.6). Catalysed by 5'/3'-nucleotidase: surE.
Sulfate => Adenylyl sulfate. ATP + Sulfate <=> Diphosphate + Adenylyl sulfate (R00529, EC 2.7.7.4). Catalysed by sulfate adenylyltransferase subunit 1: Q4Q34_10160; sulfate adenylyltransferase subunit 2: cysD (Q4Q34_10155).

Modules complete in this genome
De novo purine biosynthesis, PRPP + glutamine => IMP (M00048)
Adenine ribonucleotide biosynthesis, IMP => ADP,ATP (M00049)
Guanine ribonucleotide biosynthesis, IMP => GDP,GTP (M00050)
Deoxyribonucleotide biosynthesis, ADP/GDP/CDP/UDP => dATP/dGTP/dCTP/dUTP (M00053)
PRPP biosynthesis, ribose-5P => PRPP (M00005)
